Nitrogen metabolism in unclassified Roseburia (metagenomic species pangenome msp_0371)
Subsystem of Gut microbiome atlas model msp_0371, a genome-scale metabolic model of unclassified Roseburia (metagenomic species pangenome msp_0371). It holds 4 reactions.
The model file names no subsystems; reactions are grouped by the subsystem or pathway that their identifiers have in BiGG, VMH, KEGG or MetaCyc, so a group may be only a fragment of its pathway.

reaction | equation | compartment | EC | gene rule | PMID
rxn00109: Ammonia:(acceptor) oxidoreductase | NADH + 2 H+ + Hydroxylamine -> H2O + NAD + NH3 | cytosol | 1.7.1.10, 1.7.99.1 | - | -
rxn01016: ATP:carbamate phosphotransferase | ADP + Carbamoylphosphate -> ATP + H+ + Carbamate | cytosol | 2.7.2.2 | - | -
rxn06874: reduced ferredoxin:dinitrogen oxidoreductase (ATP-hydrolysing) | 16 H2O + 16 ATP + N2 + 8 Reducedferredoxin <-> 16 ADP + 16 Phosphate + 2 NH3 + 6 H+ + 8 Oxidizedferredoxin + H2 | cytosol | 1.18.6.1 | - | -
rxn14250: ethylnitronate:oxygen 2-oxidoreductase (nitrite-forming) | O2 + FMNH2 + Ethylnitronate -> H2O + FMN + Acetaldehyde + Nitrite | cytosol | 1.13.12.16 | - | -